MapMan bin: Solute transport > channels > mechanosensitive ion channel (Piezo)
Species: Oryza sativa Japonica Group
Database: MapMan bin assignment (MapMan store resource 541)
Identifier: 24.3.17
Parent bin: Solute transport > channels

Genes assigned to this bin (1):
- LOC9271287 (piezo-type mechanosensitive ion channel homolog)
